Yersinia infection - Ursus arctos (brown bear)
KEGG pathway uah05135
Organism: Ursus arctos (brown bear) (Eukaryotes > Animals > Mammals > Carnivora)
Genes are placed on KEGG's reference pathway by orthology. The organism may not use every step.
Class: Human Diseases > Infectious disease: bacterial

Pathogenic Yersinia injects virulent Yersinia outer proteins (Yops) into the host cell through a type three secretion system (T3SS) to express its pathogenicity. Through inactivation of small GTPases by YopT protease, YopE GTPase-activating protein, and YpkA/YopO sequestration of GDP-bound small GTPases, Yersinia prevents its uptake by phagocytic cells and disrupts the actin cytoskeleton. YopH phosphatase shuts down phagocytosis by dephosphorylating key host proteins as well as suppresses T cell activation. Yersinia induces macrophage pyroptosis via YopB/YopD activation of canonical and noncanonical inflammasomes and YopT/YopE-mediated activation of pyrin. These effects are counteracted by YopK and YopM. YopP/J is a member of an ubiquitin-like protein cysteine protease family and simultaneously targets signaling components of the MAPK and NF-kappaB signaling pathways following activation of Toll-like receptor4 to inhibit production of proinflammatory cytokines.

[Interactions and regulation (reference wiring, genes placed by orthology)]
ARF6 activates PIP5K1C/PIP5K1A/PIP5K1B.
PIP5K1C/PIP5K1A/PIP5K1B activates 1-Phosphatidyl-D-myo-inositol 4,5-bisphosphate.
WIPF1/WIPF3/WIPF2 activates WASL.
WASL activates ACTR2 group (ACTR2, ACTR3B, ACTR3, ARPC5, ARPC5L, ARPC4, ARPC3, ARPC1B, ARPC1A, ARPC2).
ACTR2 group activates ACTG1/ACTB.
FN1 activates the complex of ITGB1 + ITGA4/ITGA5.
The complex of ITGB1 + ITGA4/ITGA5 activates SRC and PTK2/PTK2B.
The complex of ITGB1 + ITGA4/ITGA5 binds FYB1 and SKAP2.
The complex of ITGB1 + ITGA4/ITGA5 indirectly activates RHOG/113245652 [RHOG].
SRC activates the complex of BCAR1 + CRKL/CRK, GIT2, ARHGEF7 and PXN by phosphorylation.
The complex of BCAR1 + CRKL/CRK activates the complex of DOCK1 + ELMO1/ELMO2.
The complex of DOCK1 + ELMO1/ELMO2 activates RAC1/RAC2/RAC3.
RAC1/RAC2/RAC3 activates PIP5K1C/PIP5K1A/PIP5K1B, WASL and BAIAP2.
BAIAP2 activates WASF2.
WASF2 activates ACTR2 group.
PXN activates ARHGEF7, GIT2 and the complex of BCAR1 + CRKL/CRK.
GIT2 activates CDC42/113265668 [CDC42].
CDC42/113265668 [CDC42] activates WAS.
WAS activates ACTR2 group.
ARHGEF7 activates CDC42/113265668 [CDC42].
RHOG/113245652 [RHOG] activates the complex of DOCK1 + ELMO1/ELMO2.
PTK2/PTK2B activates PXN, the complex of BCAR1 + CRKL/CRK and ARHGEF12/ARHGEF1/ARHGEF28 by phosphorylation.
ARHGEF12/ARHGEF1/ARHGEF28 activates RHOA.
RHOA activates ROCK1/ROCK2.
GNAQ activates ARHGEF12/ARHGEF1/ARHGEF28.
RAC1 activates LIMK1.
RHOA activates PKN1/PKN2.
PKN1/PKN2 inhibits MEFV by phosphorylation.
MEFV activates 113267721 [PYCARD].
113267721 [PYCARD] activates IL18 and IL1B.
RPS6KA6 group (RPS6KA6, RPS6KA3, RPS6KA2, RPS6KA1) inhibits MEFV by phosphorylation.
The complex of IKBKB + CHUK phosphorylates NFKBIA.
NFKBIA activates NFKB1/RELA by dissociation.
NFKB1/RELA induces expression of TNF, IL6, IL1B and CXCL8.
NLRP3 activates 113267721 [PYCARD].
Lipopolysaccharide activates TLR4.
TLR4 activates MYD88, TICAM1 and PIK3CB group (PIK3CB, PIK3CA, PIK3CD, PIK3R3, PIK3R1, PIK3R2).
MYD88 activates IRAK4.
IRAK4 activates TRAF6/TRAF2.
TRAF6/TRAF2 activates the complex of MAP3K7 + TAB1 + TAB2.
The complex of MAP3K7 + TAB1 + TAB2 activates IKBKB, MAP2K3/MAP2K6 and MAP2K4/MAP2K7 by phosphorylation.
The complex of MAP3K7 + TAB1 + TAB2 indirectly activates MAP2K1/MAP2K2.
MAP2K1/MAP2K2 activates MAPK1/MAPK3 by phosphorylation.
MAPK1/MAPK3 activates FOS/JUN by phosphorylation.
FOS/JUN induces expression of TNF, IL6, IL1B, CXCL8 and IFNB1.
MAP2K4/MAP2K7 activates MAPK8/MAPK9/MAPK10 by phosphorylation.
MAPK8/MAPK9/MAPK10 activates FOS/JUN by phosphorylation.
MAP2K3/MAP2K6 activates MAPK14/MAPK13 by phosphorylation.
MAPK14/MAPK13 activates FOS/JUN by phosphorylation.
PIK3CB group activates Phosphatidylinositol-3,4,5-trisphosphate.
Phosphatidylinositol-3,4,5-trisphosphate activates AKT2/AKT3/AKT1.
AKT2/AKT3/AKT1 inhibits GSK3B by phosphorylation.
AKT2/AKT3/AKT1 indirectly induces expression of 113268978 [CCL2].
TICAM1 indirectly activates TBK1, MAP2K4/MAP2K7, MAP2K3/MAP2K6 and MAP2K1/MAP2K2.
TBK1 indirectly activates IRF3.
IRF3 induces expression of IFNB1.
The complex of LCK + CD4/CD8A/CD8B activates 113246717 [ZAP70] by phosphorylation.
113246717 [ZAP70] activates LAT and VAV1/VAV3/VAV2 by phosphorylation.
VAV1/VAV3/VAV2 indirectly activates NFATC1/NFATC2/NFATC3, FOS/JUN and NFKB1/RELA.
NFKB1/RELA induces expression of IL2 and IL10.
FOS/JUN induces expression of IL2 and IL10.
NFATC1/NFATC2/NFATC3 induces expression of IL2 and IL10.
LAT activates PLCG1.
LAT indirectly activates NFATC1/NFATC2/NFATC3, FOS/JUN and NFKB1/RELA.
PLCG1 activates D-myo-Inositol 1,4,5-trisphosphate.
Calcium cation indirectly activates NFATC1/NFATC2/NFATC3, FOS/JUN and NFKB1/RELA.

[Genes]
MAP2K1 (113240885): dual specificity mitogen-activated protein kinase kinase 1 isoform X1 [K04368; EC 2.7.12.2]
ACTR3B (113241507): actin-related protein 3B isoform X2 [K18584]
TAB1 (113241761): TGF-beta-activated kinase 1 and MAP3K7-binding protein 1 isoform X1 [K04403]
RAC2 (113241811): ras-related C3 botulinum toxin substrate 2 [K07860]
RPS6KA6 (113242134): ribosomal protein S6 kinase alpha-6 [K04373; EC 2.7.11.1]
RPS6KA3 (113242238): ribosomal protein S6 kinase alpha-3 isoform X1 [K04373; EC 2.7.11.1]
IL1B (113242506): interleukin-1 beta [K04519]
IL10 (113242596): interleukin-10 [K05443]
VAV1 (113242671): proto-oncogene vav [K05730]
PIP5K1C (113242809): phosphatidylinositol 4-phosphate 5-kinase type-1 gamma isoform X1 [K00889; EC 2.7.1.68]
MAP2K2 (113242822): dual specificity mitogen-activated protein kinase kinase 2 [K04369; EC 2.7.12.2]
TICAM1 (113242838): TIR domain-containing adapter molecule 1 [K05842]
CD8B (113242866): T-cell surface glycoprotein CD8 beta chain [K06459]
CD8A (113242873): T-cell surface glycoprotein CD8 alpha chain [K06458]
MAP2K7 (113242915): dual specificity mitogen-activated protein kinase kinase 7 isoform X1 [K04431; EC 2.7.12.2]
MAPK8 (113243106): mitogen-activated protein kinase 8 isoform X2 [K04440; EC 2.7.11.24]
IRF3 (113243290): interferon regulatory factor 3 isoform X2 [K05411]
ARHGEF1 (113243505): rho guanine nucleotide exchange factor 1 isoform X3 [K12330]
AKT2 (113243572): RAC-beta serine/threonine-protein kinase isoform X2 [K04456; EC 2.7.11.1]
TNF (113243711): tumor necrosis factor [K03156]
MAPK14 (113243852): mitogen-activated protein kinase 14 isoform X1 [K04441; EC 2.7.11.24]
MAPK13 (113243854): mitogen-activated protein kinase 13 [K04441; EC 2.7.11.24]
RELA (113244102): LOW QUALITY PROTEIN: transcription factor p65 [K04735]
ITGB1 (113244232): integrin beta-1 isoform X2 [K05719]
ACTG1 (113244519): actin, cytoplasmic 2 isoform X2 [K05692]
BAIAP2 (113244528): brain-specific angiogenesis inhibitor 1-associated protein 2 isoform X1 [K05627]
RAC3 (113244670): ras-related C3 botulinum toxin substrate 3 isoform X1 [K07861]
ACTR2 (113244810): actin-related protein 2 [K17260]
VAV3 (113244955): guanine nucleotide exchange factor VAV3 isoform X1 [K05730]
IKBKB (113245546): inhibitor of nuclear factor kappa-B kinase subunit beta isoform X2 [K07209; EC 2.7.11.10]
113245652: rho-related GTP-binding protein RhoG-like [K07863]
PIP5K1A (113246140): phosphatidylinositol 4-phosphate 5-kinase type-1 alpha isoform X6 [K00889; EC 2.7.1.68]
113246717: tyrosine-protein kinase ZAP-70 [K07360; EC 2.7.10.2]
MAPK1 (113247020): mitogen-activated protein kinase 1 [K04371; EC 2.7.11.24]
CRKL (113247057): crk-like protein [K04438]
PKN1 (113247145): serine/threonine-protein kinase N1 isoform X1 [K06071; EC 2.7.11.13]
NLRP3 (113247462): NACHT, LRR and PYD domains-containing protein 3 isoform X1 [K12800]
PTK2 (113248466): focal adhesion kinase 1 isoform X1 [K05725; EC 2.7.10.2]
ARHGEF7 (113248529): rho guanine nucleotide exchange factor 7 isoform X3 [K13710]
TRAF2 (113248645): TNF receptor-associated factor 2 isoform X3 [K03173; EC 2.3.2.27]
MEFV (113249614): pyrin [K12803]
ARPC2 (113250468): actin-related protein 2/3 complex subunit 2 [K05758]
FN1 (113250491): fibronectin isoform X4 [K05717]
ITGA4 (113250699): integrin alpha-4 [K06483]
WIPF1 (113250755): WAS/WASL-interacting protein family member 1 [K19475]
CHUK (113251823): inhibitor of nuclear factor kappa-B kinase subunit alpha isoform X1 [K04467; EC 2.7.11.10]
GSK3B (113251972): glycogen synthase kinase-3 beta isoform X1 [K03083; EC 2.7.11.26]
DOCK1 (113252052): dedicator of cytokinesis protein 1 isoform X1 [K13708]
NFATC3 (113252399): nuclear factor of activated T-cells, cytoplasmic 3 isoform X1 [K17333]
BCAR1 (113252495): breast cancer anti-estrogen resistance protein 1 isoform X2 [K05726]
ROCK1 (113253267): rho-associated protein kinase 1 isoform X1 [K04514; EC 2.7.11.39]
NFATC1 (113253544): nuclear factor of activated T-cells, cytoplasmic 1 isoform X1 [K04446]
MYD88 (113253781): myeloid differentiation primary response protein MyD88 isoform X1 [K04729]
PIK3CB (113253989): phosphatidylinositol 4,5-bisphosphate 3-kinase catalytic subunit beta isoform isoform X1 [K00922; EC 2.7.1.153]
PKN2 (113254445): serine/threonine-protein kinase N2 [K23691; EC 2.7.11.13]
JUN (113254611): transcription factor Jun [K04448]
PIK3R3 (113254730): phosphatidylinositol 3-kinase regulatory subunit gamma isoform X2 [K02649]
PIK3CA (113254799): phosphatidylinositol 4,5-bisphosphate 3-kinase catalytic subunit alpha isoform [K00922; EC 2.7.1.153]
ARHGEF28 (113255216): rho guanine nucleotide exchange factor 28 isoform X9 [K21072]
PIK3R1 (113255266): phosphatidylinositol 3-kinase regulatory subunit alpha isoform X1 [K02649]
IL2 (113255635): interleukin-2 [K05429]
TBK1 (113256330): serine/threonine-protein kinase TBK1 isoform X1 [K05410; EC 2.7.11.10]
PIK3R2 (113256705): phosphatidylinositol 3-kinase regulatory subunit beta [K02649]
RHOA (113256876): transforming protein RhoA [K04513]
ARPC4 (113257149): actin-related protein 2/3 complex subunit 4 isoform X1 [K05755]
ITGA5 (113257516): integrin alpha-5 isoform X4 [K06484]
IRAK4 (113257718): interleukin-1 receptor-associated kinase 4 isoform X1 [K04733; EC 2.7.11.1]
CD4 (113257962): T-cell surface glycoprotein CD4 isoform X1 [K06454]
SRC (113258578): proto-oncogene tyrosine-protein kinase Src [K05704; EC 2.7.10.2]
PLCG1 (113258609): 1-phosphatidylinositol 4,5-bisphosphate phosphodiesterase gamma-1 isoform X1 [K01116; EC 3.1.4.11]
ELMO2 (113258677): engulfment and cell motility protein 2 isoform X1 [K18985]
NFATC2 (113258729): nuclear factor of activated T-cells, cytoplasmic 2 isoform X1 [K17332]
TAB2 (113259542): TGF-beta-activated kinase 1 and MAP3K7-binding protein 2 [K04404]
RPS6KA2 (113259645): ribosomal protein S6 kinase alpha-2 isoform X2 [K04373; EC 2.7.11.1]
ARHGEF12 (113259947): rho guanine nucleotide exchange factor 12 isoform X1 [K07532]
IL18 (113260053): interleukin-18 [K05482]
IFNB1 (113260295): interferon beta [K05415]
FYB1 (113260918): FYN-binding protein 1 isoform X1 [K17698]
IL6 (113261280): interleukin-6 [K05405]
MAPK9 (113261548): mitogen-activated protein kinase 9 isoform X1 [K04440; EC 2.7.11.24]
SKAP2 (113261826): src kinase-associated phosphoprotein 2 isoform X2 [K23471]
WIPF3 (113262254): WAS/WASL-interacting protein family member 3 isoform X3 [K19475]
ARPC5 (113262738): actin-related protein 2/3 complex subunit 5 isoform X2 [K05754]
ELMO1 (113262812): engulfment and cell motility protein 1 isoform X1 [K12366]
AKT3 (113262966): RAC-gamma serine/threonine-protein kinase isoform X1 [K04456; EC 2.7.11.1]
NFKB1 (113263101): nuclear factor NF-kappa-B p105 subunit isoform X3 [K02580]
MAPK10 (113263180): mitogen-activated protein kinase 10 isoform X1 [K04440; EC 2.7.11.24]
CXCL8 (113263279): interleukin-8 [K10030]
ACTR3 (113263434): actin-related protein 3 [K18584]
WASL (113263592): actin nucleation-promoting factor WASL isoform X1 [K23612]
MAP3K7 (113264818): mitogen-activated protein kinase kinase kinase 7 isoform X1 [K04427; EC 2.7.11.25]
TRAF6 (113265029): TNF receptor-associated factor 6 [K03175; EC 2.3.2.27]
MAP2K6 (113265227): dual specificity mitogen-activated protein kinase kinase 6 isoform X2 [K04433; EC 2.7.12.2]
WIPF2 (113265492): WAS/WASL-interacting protein family member 2 [K19475]
113265668: cell division control protein 42 homolog [K04393]
WAS (113265921): actin nucleation-promoting factor WAS [K05747]
NFKBIA (113266131): NF-kappa-B inhibitor alpha [K04734]
ARF6 (113266201): ADP-ribosylation factor 6 [K07941]
TLR4 (113266343): toll-like receptor 4 [K10160]
ARPC5L (113266404): actin-related protein 2/3 complex subunit 5-like protein [K05754]
VAV2 (113266577): guanine nucleotide exchange factor VAV2 isoform X1 [K05730]
ARPC3 (113266963): actin-related protein 2/3 complex subunit 3 isoform X1 [K05756]
PXN (113267036): LOW QUALITY PROTEIN: paxillin [K05760]
GIT2 (113267098): ARF GTPase-activating protein GIT2 isoform X1 [K12487]
AKT1 (113267192): RAC-alpha serine/threonine-protein kinase isoform X1 [K04456; EC 2.7.11.1]
LAT (113267622): linker for activation of T-cells family member 1 isoform X1 [K07362]
MAPK3 (113267646): LOW QUALITY PROTEIN: mitogen-activated protein kinase 3 [K04371; EC 2.7.11.24]
113267721: apoptosis-associated speck-like protein containing a CARD [K12799]
LIMK1 (113267782): LIM domain kinase 1 isoform X1 [K05743; EC 2.7.11.1]
ARPC1B (113267914): actin-related protein 2/3 complex subunit 1B [K05757]
ARPC1A (113267915): actin-related protein 2/3 complex subunit 1A [K05757]
RAC1 (113267943): ras-related C3 botulinum toxin substrate 1 isoform X2 [K04392]
ACTB (113267965): LOW QUALITY PROTEIN: actin, cytoplasmic 1 [K05692]
LCK (113268359): tyrosine-protein kinase Lck [K05856; EC 2.7.10.2]
WASF2 (113268437): actin-binding protein WASF2 isoform X2 [K05748]
RPS6KA1 (113268455): ribosomal protein S6 kinase alpha-1 isoform X1 [K04373; EC 2.7.11.1]
CDC42 (113268543): cell division control protein 42 homolog [K04393]
113268978: C-C motif chemokine 2 [K14624]
CRK (113269112): adapter molecule crk isoform X1 [K04438]
RHOG (113269253): rho-related GTP-binding protein RhoG [K07863]
GNAQ (113269831): guanine nucleotide-binding protein G(q) subunit alpha [K04634]
ROCK2 (113269955): rho-associated protein kinase 2 [K17388; EC 2.7.11.39]
PTK2B (113269957): LOW QUALITY PROTEIN: protein-tyrosine kinase 2-beta [K05871; EC 2.7.10.2]
PIP5K1B (113270193): phosphatidylinositol 4-phosphate 5-kinase type-1 beta isoform X1 [K00889; EC 2.7.1.68]
FOS (113270317): protein c-Fos [K04379]
PIK3CD (113270537): phosphatidylinositol 4,5-bisphosphate 3-kinase catalytic subunit delta isoform isoform X1 [K00922; EC 2.7.1.153]
MAP2K4 (113271224): dual specificity mitogen-activated protein kinase kinase 4 isoform X2 [K04430; EC 2.7.12.2]
MAP2K3 (113271318): dual specificity mitogen-activated protein kinase kinase 3 [K04432; EC 2.7.12.2]

[Compounds on the reference map, across all species]
Calcium cation; Lipopolysaccharide; D-myo-Inositol 1,4,5-trisphosphate; 1-Phosphatidyl-D-myo-inositol 4,5-bisphosphate; Phosphatidylinositol-3,4,5-trisphosphate

[Diseases]
Yersiniosis (H00298)

[Related pathways]
Focal adhesion; Toll-like receptor signaling pathway; NOD-like receptor signaling pathway; T cell receptor signaling pathway; Fc gamma R-mediated phagocytosis; Regulation of actin cytoskeleton
